Pathway: Nicotinate and nicotinamide metabolism - Pseudomonas rhizophila
KEGG pathway prhz00760
Organism: Pseudomonas rhizophila (Prokaryotes > Bacteria > other Gammaproteobacteria > Pseudomonas)
Projected from a reference pathway through KEGG orthologs, so not all of it need apply to this organism.
Class: Metabolism > Metabolism of cofactors and vitamins

NAD biosynthesis, aspartate => quinolinate => NAD (module M00115, complete in this genome):
1. L-Aspartate => Iminoaspartate. L-Aspartate + Oxygen <=> Iminoaspartate + Hydrogen peroxide (R00481, EC 1.4.3.16). Catalysed by L-aspartate oxidase: CRX69_11855.
2. Iminoaspartate => Quinolinate. Quinolinate + 2 H2O + Orthophosphate <=> Iminoaspartate + Glycerone phosphate (R04292, EC 2.5.1.72). Catalysed by quinolinate synthase: CRX69_10060.
3. Quinolinate => Nicotinate D-ribonucleotide. Nicotinate D-ribonucleotide + Diphosphate + CO2 <=> Quinolinate + 5-Phospho-alpha-D-ribose 1-diphosphate (R03348, EC 2.4.2.19). Catalysed by nicotinate-nucleotide pyrophosphorylase (carboxylating): CRX69_08145.
4. Nicotinate D-ribonucleotide <=> Deamino-NAD+. ATP + Nicotinate D-ribonucleotide <=> Diphosphate + Deamino-NAD+ (R03005, EC 2.7.7.18). Catalysed by nicotinate-nucleotide adenylyltransferase: CRX69_07545.
5. Deamino-NAD+ => NAD+. ATP + Deamino-NAD+ + Ammonia <=> AMP + Diphosphate + NAD+ (R00189, EC 6.3.1.5). Catalysed by NAD+ synthase: nadE (CRX69_02305).

Further reactions:
  Nicotinate => 6-Hydroxynicotinate. Nicotinate + H2O + 2 Ferricytochrome <=> 6-Hydroxynicotinate + 2 Ferrocytochrome + 2 H+ (R09473, EC 1.17.2.1). Catalysed by nicotinate dehydrogenase subunit A: CRX69_18195; nicotinate dehydrogenase subunit B: CRX69_18200.
  Succinate semialdehyde => Succinate. Succinate semialdehyde + NAD+ + H2O <=> Succinate + NADH + H+ (R00713, EC 1.2.1.16). Catalysed by succinate-semialdehyde dehydrogenase / glutarate-semialdehyde dehydrogenase: CRX69_25685, gabD (CRX69_15675), CRX69_15845.
  Succinate semialdehyde => Succinate. Succinate semialdehyde + NADP+ + H2O <=> Succinate + NADPH + H+ (R00714, EC 1.2.1.16, 1.2.1.79). Catalysed by succinate-semialdehyde dehydrogenase / glutarate-semialdehyde dehydrogenase: CRX69_25685, gabD, CRX69_15845.
  Nicotinate D-ribonucleotide <=> Nicotinate. Nicotinate D-ribonucleotide + Diphosphate + ADP + Orthophosphate <=> Nicotinate + 5-Phospho-alpha-D-ribose 1-diphosphate + ATP + H2O + H+ (R01724, EC 6.3.4.21). Catalysed by nicotinate phosphoribosyltransferase: pncB (CRX69_02310).
  Nicotinate D-ribonucleotide => Nicotinate D-ribonucleoside. Nicotinate D-ribonucleotide + H2O <=> Nicotinate D-ribonucleoside + Orthophosphate (R03346, EC 3.1.3.5). Catalysed by 5'-nucleotidase: CRX69_13250; 5'/3'-nucleotidase: CRX69_03865.
  Deamino-NAD+ => Nicotinate D-ribonucleotide. Deamino-NAD+ + H2O <=> AMP + Nicotinate D-ribonucleotide (R03004, EC 3.6.1.22, 3.6.1.9). Catalysed by NAD+ diphosphatase: CRX69_18675; nucleoside triphosphate diphosphatase: CRX69_06200.
  Nicotinamide => Nicotinate. Nicotinamide + H2O <=> Nicotinate + Ammonia (R01268, EC 3.5.1.19). Catalysed by nicotinamidase/pyrazinamidase: CRX69_20260.
  NAD+ => Nicotinamide D-ribonucleotide. NAD+ + H2O <=> AMP + Nicotinamide D-ribonucleotide (R00103, EC 3.6.1.22, 3.6.1.9). Catalysed by NAD+ diphosphatase: CRX69_18675; nucleoside triphosphate diphosphatase: CRX69_06200.
  Nicotinamide D-ribonucleotide <=> NAD+. ATP + Nicotinamide D-ribonucleotide <=> Diphosphate + NAD+ (R00137, EC 2.7.7.18). Catalysed by nicotinate-nucleotide adenylyltransferase: CRX69_07545.
  NAD+ => NADP+. ATP + NAD+ <=> ADP + NADP+ (R00104, EC 2.7.1.23). Catalysed by NAD+ kinase: CRX69_16175.
  NAD+ <=> NADP+. NADPH + NAD+ <=> NADP+ + NADH (R00112, EC 1.6.1.1). Catalysed by NAD(P) transhydrogenase: CRX69_22095.
  NAD+ <=> NADP+. NADPH + NAD+ + H+ <=> NADP+ + NADH + H+ (R13176, EC 7.1.1.1). Catalysed by proton-translocating NAD(P)+ transhydrogenase subunit alpha: CRX69_26965, CRX69_26970; proton-translocating NAD(P)+ transhydrogenase subunit beta: CRX69_26960.
  Nicotinamide D-ribonucleotide => Nicotinate D-ribonucleotide. Nicotinamide D-ribonucleotide + H2O <=> Nicotinate D-ribonucleotide + Ammonia (R02322, EC 3.5.1.42). Catalysed by nicotinamide-nucleotide amidase: CRX69_04085, CRX69_17490.
  Nicotinamide D-ribonucleotide => Nicotinamide-beta-riboside. Nicotinamide D-ribonucleotide + H2O <=> Nicotinamide-beta-riboside + Orthophosphate (R02323, EC 3.1.3.5). Catalysed by 5'-nucleotidase: CRX69_13250; 5'/3'-nucleotidase: CRX69_03865.

Modules complete in this genome:
  NAD biosynthesis, aspartate => quinolinate => NAD (M00115)
